A KEGG organism pathway
Organism: Nocardia tengchongensis (Prokaryotes > Bacteria > Actinomycetota > Nocardia)
Projected from a reference pathway through KEGG orthologs, so not all of it need apply to this organism.

Reaction sequence 1 (genes listed for only part of it):
1. trans-Cinnamate => cis-3-(3-Carboxyethenyl)-3,5-cyclohexadiene-1,2-diol. trans-Cinnamate + Oxygen + NADH + H+ <=> cis-3-(3-Carboxyethenyl)-3,5-cyclohexadiene-1,2-diol + NAD+ (R06783, EC 1.14.12.19). Catalysed by 3-phenylpropionate/trans-cinnamate dioxygenase ferredoxin reductase component: KHQ06_35775.
2. cis-3-(3-Carboxyethenyl)-3,5-cyclohexadiene-1,2-diol => trans-2,3-Dihydroxycinnamate. Reaction R06785. No gene is listed for this step.
3. From the substrate of step 1: trans-Cinnamate => trans-3-Hydroxycinnamate. Reaction R06781. No gene is listed for this step.
4. trans-3-Hydroxycinnamate => trans-2,3-Dihydroxycinnamate. trans-3-Hydroxycinnamate + Oxygen + NADH + H+ <=> trans-2,3-Dihydroxycinnamate + H2O + NAD+ (R06787, EC 1.14.13.127). Catalysed by 3-(3-hydroxy-phenyl)propionate hydroxylase: KHQ06_24015, KHQ06_24265.
5. trans-2,3-Dihydroxycinnamate => 2-Hydroxy-6-ketononatrienedioate. Reaction R06788. No gene is listed for this step.
6. 2-Hydroxy-6-ketononatrienedioate => 2-Hydroxy-2,4-pentadienoate. Reaction R06789. No gene is listed for this step.
7. 2-Hydroxy-2,4-pentadienoate => 4-Hydroxy-2-oxopentanoate. 2-Hydroxy-2,4-pentadienoate + H2O <=> 4-Hydroxy-2-oxopentanoate (R02601, EC 4.2.1.80). Catalysed by 2-keto-4-pentenoate hydratase: KHQ06_03705.
8. 4-Hydroxy-2-oxopentanoate => Acetaldehyde. Acetaldehyde + Pyruvate <=> 4-Hydroxy-2-oxopentanoate (R00750, EC 4.1.3.39). Catalysed by 4-hydroxy 2-oxovalerate aldolase: dmpG (KHQ06_03695), dmpG (KHQ06_23930).
9. Acetaldehyde <=> Acetyl-CoA. Acetaldehyde + CoA + NAD+ <=> Acetyl-CoA + NADH + H+ (R00228, EC 1.2.1.10). Catalysed by acetaldehyde dehydrogenase: KHQ06_03700, KHQ06_23925.

Further reactions:
* 2-(1,2-Epoxy-1,2-dihydrophenyl)acetyl-CoA <=> 2-Oxepin-2(3H)-ylideneacetyl-CoA (R09837, EC 5.3.3.18). Catalysed by 2-(1,2-epoxy-1,2-dihydrophenyl)acetyl-CoA isomerase: KHQ06_05575.
* 3-Oxo-5,6-dehydrosuberyl-CoA => 5-Carboxy-2-pentenoyl-CoA. 3-Oxo-5,6-dehydrosuberyl-CoA + CoA <=> 5-Carboxy-2-pentenoyl-CoA + Acetyl-CoA (R09839, EC 2.3.1.223). Catalysed by 2-(1,2-epoxy-1,2-dihydrophenyl)acetyl-CoA isomerase: KHQ06_05575.
* 5-Carboxy-2-pentenoyl-CoA => (3S)-3-Hydroxyadipyl-CoA. 5-Carboxy-2-pentenoyl-CoA + H2O <=> (3S)-3-Hydroxyadipyl-CoA (R06942, EC 4.2.1.17). Catalysed by enoyl-CoA hydratase: KHQ06_00230, KHQ06_34705.
* (3S)-3-Hydroxyadipyl-CoA => 3-Oxoadipyl-CoA. (3S)-3-Hydroxyadipyl-CoA + NAD+ <=> 3-Oxoadipyl-CoA + NADH + H+ (R06941, EC 1.1.1.157). Catalysed by 3-hydroxybutyryl-CoA dehydrogenase: KHQ06_11295, KHQ06_37175.
* 3-(3-Hydroxyphenyl)propanoic acid => 3-(2,3-Dihydroxyphenyl)propanoate. 3-(3-Hydroxyphenyl)propanoic acid + Oxygen + NADH + H+ <=> 3-(2,3-Dihydroxyphenyl)propanoate + H2O + NAD+ (R06786, EC 1.14.13.127). Catalysed by 3-(3-hydroxy-phenyl)propionate hydroxylase: KHQ06_24015, KHQ06_24265.
* Phenylpropanoate => cis-3-(Carboxy-ethyl)-3,5-cyclo-hexadiene-1,2-diol. Phenylpropanoate + Oxygen + NADH + H+ <=> cis-3-(Carboxy-ethyl)-3,5-cyclo-hexadiene-1,2-diol + NAD+ (R06782, EC 1.14.12.19). Catalysed by 3-phenylpropionate/trans-cinnamate dioxygenase ferredoxin reductase component: KHQ06_35775.
* Phenylpyruvate <=> L-Phenylalanine. L-Phenylalanine + 2-Oxoglutarate <=> Phenylpyruvate + L-Glutamate (R00694, EC 2.6.1.9). Catalysed by histidinol-phosphate aminotransferase: KHQ06_05050, hisC (KHQ06_07010), KHQ06_16350, KHQ06_18165, KHQ06_37440.
* 2-Phenylacetamide => Phenylacetic acid. 2-Phenylacetamide + H2O <=> Phenylacetic acid + Ammonia (R02540, EC 3.5.1.4). Catalysed by amidase: KHQ06_07810, KHQ06_08250, KHQ06_15355, KHQ06_23860, KHQ06_28090, KHQ06_29140.
* Phenethylamine <=> Phenylacetaldehyde. Phenethylamine + Oxygen + H2O <=> Phenylacetaldehyde + Ammonia + Hydrogen peroxide (R02613, EC 1.4.3.4). Catalysed by monoamine oxidase: KHQ06_21675.
* Phenylethyl alcohol <=> Phenylacetaldehyde. Phenylethyl alcohol + NAD+ <=> Phenylacetaldehyde + NADH + H+ (R02611, EC 1.1.1.90). Catalysed by aryl-alcohol dehydrogenase: KHQ06_00030.

Name of this pathway: Phenylalanine metabolism - Nocardia tengchongensis
KEGG pathway ntc00360
Class: Metabolism > Amino acid metabolism
